L-methionine biosynthesis via de novo pathway in Aurantiacibacter marinus

Class: Amino-acid biosynthesis. Proteins placed by automatic annotation (unreviewed entries).

Sub-pathway: L-homocysteine from O-succinyl-L-homoserine
Step 1 of 1. Genes: metZ (AAV99_07090, A0A0H0XMF8)
  O-succinyl-L-homoserine + hydrogen sulfide = L-homocysteine + succinate [RHEA:27826]

Sub-pathway: L-homoserine from L-aspartate
Step 1 of 3: aspartate kinase (EC 2.7.2.4). Genes: AAV99_02805 (A0A0H0XPJ4)
  L-aspartate + ATP = 4-phospho-L-aspartate + ADP [RHEA:23776]
Step 2 of 3: aspartate-semialdehyde dehydrogenase (EC 1.2.1.11). Genes: asd (AAV99_07995, A0A0H0XQ61)
  L-aspartate 4-semialdehyde + phosphate + NADP(+) = 4-phospho-L-aspartate + NADPH + H(+) [RHEA:24284]

Sub-pathway: O-acetyl-L-homoserine from L-homoserine
Step 1 of 1: homoserine O-acetyltransferase (EC 2.3.1.31). Genes: metX (AAV99_05525, A0A0H0XXD9)
  L-homoserine + acetyl-CoA = O-acetyl-L-homoserine + CoA [RHEA:13701]

Not placed at a step:
Other members. Genes: AAV99_04770 (A0A0H0XTG2)
